Thiamine metabolism - Grimontia hollisae
KEGG pathway gho00730
Organism: Grimontia hollisae (Prokaryotes > Bacteria > other Gammaproteobacteria > Grimontia)
The steps and any description are KEGG's general ones. This genome's genes are matched to them by orthology.
Class: Metabolism > Metabolism of cofactors and vitamins

Thiamine biosynthesis, prokaryotes, AIR (+ DXP/tyrosine) => TMP/TPP (module M00127, complete in this genome)
(1) Sulfur-carrier protein => Adenylyl-[sulfur-carrier protein]. Sulfur-carrier protein + ATP <=> Adenylyl-[sulfur-carrier protein] + Diphosphate (R07459, EC 2.7.7.73). Catalysed by sulfur carrier protein ThiS adenylyltransferase: AL542_09960.
(2) Adenylyl-[sulfur-carrier protein] => Thiocarboxy-[sulfur-carrier protein]. [Enzyme]-S-sulfanylcysteine + Adenylyl-[sulfur-carrier protein] + Reduced acceptor <=> AMP + Thiocarboxy-[sulfur-carrier protein] + [Enzyme]-cysteine + Acceptor (R07461, EC 2.8.1.4). Catalysed by tRNA uracil 4-sulfurtransferase: AL542_13200.
(3) New starting compound: L-Tyrosine => Iminoglycine. L-Tyrosine + S-Adenosyl-L-methionine + Reduced acceptor <=> Iminoglycine + 4-Cresol + 5'-Deoxyadenosine + L-Methionine + Acceptor (R10246, EC 4.1.99.19). Catalysed by 2-iminoacetate synthase: thiH (AL542_09975).
(4) 1-Deoxy-D-xylulose 5-phosphate + Iminoglycine + Thiocarboxy-[sulfur-carrier protein] => 2-[(2R,5Z)-2-Carboxy-4-methylthiazol-5(2H)-ylidene]ethyl phosphate. 1-Deoxy-D-xylulose 5-phosphate + Iminoglycine + Thiocarboxy-[sulfur-carrier protein] <=> 2-[(2R,5Z)-2-Carboxy-4-methylthiazol-5(2H)-ylidene]ethyl phosphate + Sulfur-carrier protein + 2 H2O (R10247, EC 2.8.1.10). Catalysed by thiazole synthase: AL542_09970.
(5) 2-[(2R,5Z)-2-Carboxy-4-methylthiazol-5(2H)-ylidene]ethyl phosphate => 2-(2-Carboxy-4-methylthiazol-5-yl)ethyl phosphate. Reaction R09977. No gene is listed for this step.
(6) New starting compound: Aminoimidazole ribotide => 4-Amino-2-methyl-5-(phosphooxymethyl)pyrimidine. Aminoimidazole ribotide + S-Adenosyl-L-methionine <=> 4-Amino-2-methyl-5-(phosphooxymethyl)pyrimidine + 5'-Deoxyadenosine + L-Methionine + Formate + CO (R03472, EC 4.1.99.17). Catalysed by phosphomethylpyrimidine synthase: AL542_09950.
(7) 4-Amino-2-methyl-5-(phosphooxymethyl)pyrimidine => 4-Amino-5-hydroxymethyl-2-methylpyrimidine diphosphate. ATP + 4-Amino-2-methyl-5-(phosphooxymethyl)pyrimidine <=> ADP + 4-Amino-5-hydroxymethyl-2-methylpyrimidine diphosphate (R04509, EC 2.7.4.7). Catalysed by hydroxymethylpyrimidine/phosphomethylpyrimidine kinase: thiD (AL542_15355).
(8) 4-Amino-5-hydroxymethyl-2-methylpyrimidine diphosphate + 2-(2-Carboxy-4-methylthiazol-5-yl)ethyl phosphate => Thiamin monophosphate. 4-Amino-5-hydroxymethyl-2-methylpyrimidine diphosphate + 2-(2-Carboxy-4-methylthiazol-5-yl)ethyl phosphate <=> Thiamin monophosphate + Diphosphate + CO2 (R10712, EC 2.5.1.3). Catalysed by thiamine-phosphate pyrophosphorylase: AL542_09955.
(9) Thiamin monophosphate => Thiamin diphosphate. ATP + Thiamin monophosphate <=> ADP + Thiamin diphosphate (R00617, EC 2.7.4.16). Catalysed by thiamine-monophosphate kinase: AL542_13160.

Thiamine salvage pathway, HMP/HET => TMP (module M00899, partly present)
(1) 5-(2-Hydroxyethyl)-4-methylthiazole => 4-Methyl-5-(2-phosphooxyethyl)thiazole. Reaction R04448. No gene is listed for this step.
(2) New starting compound: 4-Amino-5-hydroxymethyl-2-methylpyrimidine => 4-Amino-2-methyl-5-(phosphooxymethyl)pyrimidine. ATP + 4-Amino-5-hydroxymethyl-2-methylpyrimidine <=> ADP + 4-Amino-2-methyl-5-(phosphooxymethyl)pyrimidine (R03471, EC 2.7.1.49). Catalysed by hydroxymethylpyrimidine/phosphomethylpyrimidine kinase: thiD.
(3) 4-Amino-2-methyl-5-(phosphooxymethyl)pyrimidine => 4-Amino-5-hydroxymethyl-2-methylpyrimidine diphosphate. Reaction R04509 (thiD), as in step 7 of module M00127.
(4) 4-Amino-5-hydroxymethyl-2-methylpyrimidine diphosphate + 4-Methyl-5-(2-phosphooxyethyl)thiazole => Thiamin monophosphate. 4-Amino-5-hydroxymethyl-2-methylpyrimidine diphosphate + 4-Methyl-5-(2-phosphooxyethyl)thiazole <=> Diphosphate + Thiamin monophosphate (R03223, EC 2.5.1.3). Catalysed by thiamine-phosphate pyrophosphorylase: AL542_09955.

Further reactions
* Thiamin monophosphate => Thiamine. Thiamin monophosphate + H2O <=> Thiamine + Orthophosphate (R02135, EC 3.1.3.100). Catalysed by ribosome biogenesis GTPase / thiamine phosphate phosphatase: AL542_11135.
* Thiamin diphosphate => Thiamin monophosphate. Thiamin diphosphate + H2O <=> Thiamin monophosphate + Orthophosphate (R00615, EC 3.6.1.-). Catalysed by ribosome biogenesis GTPase / thiamine phosphate phosphatase: AL542_11135.
* Thiamin diphosphate => Thiamin triphosphate. Thiamin diphosphate + ADP <=> Thiamin triphosphate + AMP (R11319, EC 2.7.4.3). Catalysed by adenylate kinase: AL542_04580.
* Thiamine => Thiamin monophosphate. ATP + Thiamine <=> ADP + Thiamin monophosphate (R02134, EC 2.7.1.89). Catalysed by thiamine kinase: AL542_16090.
* D-Glyceraldehyde 3-phosphate + Pyruvate => 1-Deoxy-D-xylulose 5-phosphate. Pyruvate + D-Glyceraldehyde 3-phosphate <=> 1-Deoxy-D-xylulose 5-phosphate + CO2 (R05636, EC 2.2.1.7). Catalysed by 1-deoxy-D-xylulose-5-phosphate synthase: AL542_13175.
* [Enzyme]-cysteine + L-Cysteine => [Enzyme]-S-sulfanylcysteine. [Enzyme]-cysteine + L-Cysteine <=> [Enzyme]-S-sulfanylcysteine + L-Alanine (R07460, EC 2.8.1.7). Catalysed by cysteine desulfurase: AL542_13035.

Modules complete in this genome
* Thiamine biosynthesis, prokaryotes, AIR (+ DXP/tyrosine) => TMP/TPP (M00127)
